Organism: Cylindrospermopsis raciborskii N8, genome GCF_018139025.1 (Cyanobacteriota); 6 of 13 orthologous groups of one pathway present.

- PanB, Ketopantoate hydroxymethyltransferase (COG0413; EC 2.1.2.11): J9B92_RS10765 (WP_141303840.1, 255 aa)
- PanD, Aspartate 1-decarboxylase (COG0853; EC 4.1.1.11): J9B92_RS13130 (WP_006277420.1, 134 aa)
- PanC, Pantothenate synthetase (pantoate--beta-alanine ligase, AMP-forming) (COG0414; EC 6.3.2.1): J9B92_RS00605 (WP_057177890.1, 534 aa)
- CoaBC, Phosphopantothenoylcysteine synthetase (COG0452; EC 4.1.1.36;EC 6.3.2.5): J9B92_RS02125 (WP_115539311.1, 401 aa)
- CoaD, Phosphopantetheine adenylyltransferase (COG0669; EC 2.7.7.3): J9B92_RS05550 (WP_006275930.1, 180 aa)
- CoaE, Dephospho-CoA kinase (COG0237; EC 2.7.1.24): J9B92_RS10065 (WP_057178214.1, 196 aa)
Not found in this genome: PanE (COG1893), GadA (COG0076), aPPS (COG1701), CoaA (COG1072), PanK (COG5146), PoK (COG1829), CAB4 (COG1019)

Pathway or system: Pantothenate/CoA biosynthesis.
